Pathway: Benzoate degradation - Mycobacteroides abscessus subsp. massiliense CCUG 48898 = JCM 15300
KEGG pathway mabl00362
Organism: Mycobacteroides abscessus subsp. massiliense CCUG 48898 = JCM 15300 (Prokaryotes > Bacteria > Actinomycetota > Mycobacteroides)
Derived from the reference map by orthology, which does not show that the pathway is active here.
Class: Metabolism > Xenobiotics biodegradation and metabolism

Reactions:
2-Hydroxycyclohexane-1-carbonyl-CoA => 2-Oxocyclohexane-1-carbonyl-CoA. 2-Hydroxycyclohexane-1-carbonyl-CoA + NAD+ <=> 2-Oxocyclohexane-1-carbonyl-CoA + NADH + H+ (R05582, EC 1.1.1.-). Catalysed by 2-hydroxycyclohexanecarboxyl-CoA dehydrogenase: MMASJCM_1006.
2-Oxo-2,3-dihydrofuran-5-acetate => 3-Oxoadipate. 2-Oxo-2,3-dihydrofuran-5-acetate + H2O <=> 3-Oxoadipate (R02991, EC 3.1.1.24). Catalysed by 3-oxoadipate enol-lactonase: MMASJCM_0340.
2-Hydroxy-2,4-pentadienoate => 4-Hydroxy-2-oxopentanoate. 2-Hydroxy-2,4-pentadienoate + H2O <=> 4-Hydroxy-2-oxopentanoate (R02601, EC 4.2.1.80). Catalysed by 2-keto-4-pentenoate hydratase: MMASJCM_0613.
4-Hydroxy-2-oxopentanoate => Acetaldehyde + Pyruvate. Acetaldehyde + Pyruvate <=> 4-Hydroxy-2-oxopentanoate (R00750, EC 4.1.3.39). Catalysed by 4-hydroxy 2-oxovalerate aldolase: MMASJCM_0615.
Acetaldehyde <=> Acetyl-CoA. Acetaldehyde + CoA + NAD+ <=> Acetyl-CoA + NADH + H+ (R00228, EC 1.2.1.10). Catalysed by acetaldehyde dehydrogenase: MMASJCM_0614.
3-Oxoadipyl-CoA => Succinyl-CoA + Acetyl-CoA. Succinyl-CoA + Acetyl-CoA <=> CoA + 3-Oxoadipyl-CoA (R00829, EC 2.3.1.16). Catalysed by acetyl-CoA acyltransferase: MMASJCM_0370, MMASJCM_0439, MMASJCM_0589, MMASJCM_0602, MMASJCM_0916, MMASJCM_1036, MMASJCM_1782, MMASJCM_3463.
2-Carboxy-2,5-dihydro-5-oxofuran-2-acetate <=> 2-Oxo-2,3-dihydrofuran-5-acetate. 2-Carboxy-2,5-dihydro-5-oxofuran-2-acetate <=> 2-Oxo-2,3-dihydrofuran-5-acetate + CO2 (R03470, EC 4.1.1.44). Catalysed by 4-carboxymuconolactone decarboxylase: MMASJCM_1248.
Pimeloyl-CoA => 6-Carboxyhex-2-enoyl-CoA. Pimeloyl-CoA + NAD+ <=> 6-Carboxyhex-2-enoyl-CoA + NADH + H+ (R05311, EC 1.3.1.62). Catalysed by pimeloyl-CoA dehydrogenase small subunit: MMASJCM_2442.
3-Hydroxypimeloyl-CoA => 3-Oxopimeloyl-CoA. 3-Hydroxypimeloyl-CoA + NAD+ <=> 3-Oxopimeloyl-CoA + NADH + H+ (R05305, EC 1.1.1.35). Catalysed by 3-hydroxyacyl-CoA dehydrogenase / enoyl-CoA hydratase / 3-hydroxybutyryl-CoA epimerase: MMASJCM_0797.
3-Oxopimeloyl-CoA => Glutaryl-CoA. 3-Oxopimeloyl-CoA + CoA <=> Glutaryl-CoA + Acetyl-CoA (R05586, EC 2.3.1.16). Catalysed by acetyl-CoA acyltransferase: MMASJCM_0370, MMASJCM_0439, MMASJCM_0589, MMASJCM_0602, MMASJCM_0916, MMASJCM_1036, MMASJCM_1782, MMASJCM_3463.
Glutaryl-CoA => Crotonoyl-CoA. Glutaryl-CoA + Electron-transferring flavoprotein <=> Crotonoyl-CoA + Reduced electron-transferring flavoprotein + CO2 (R02488, EC 1.3.8.6). Catalysed by glutaryl-CoA dehydrogenase: MMASJCM_0770, MMASJCM_4665.
Crotonoyl-CoA => (S)-3-Hydroxybutanoyl-CoA. (S)-3-Hydroxybutanoyl-CoA <=> Crotonoyl-CoA + H2O (R03026, EC 4.2.1.17). Catalysed by enoyl-CoA hydratase: MMASJCM_1211, MMASJCM_2701, MMASJCM_3382; 3-hydroxyacyl-CoA dehydrogenase / enoyl-CoA hydratase / 3-hydroxybutyryl-CoA epimerase: MMASJCM_0797.
(S)-3-Hydroxybutanoyl-CoA => Acetoacetyl-CoA. (S)-3-Hydroxybutanoyl-CoA + NADP+ <=> Acetoacetyl-CoA + NADPH + H+ (R01976, EC 1.1.1.157). Catalysed by 3-hydroxybutyryl-CoA dehydrogenase: MMASJCM_0751, MMASJCM_4179.
Acetoacetyl-CoA => Acetyl-CoA. 2 Acetyl-CoA <=> CoA + Acetoacetyl-CoA (R00238, EC 2.3.1.16, 2.3.1.9). Catalysed by acetyl-CoA C-acetyltransferase: MMASJCM_0437, MMASJCM_0782, MMASJCM_0796, MMASJCM_1014, MMASJCM_1016, MMASJCM_1218, MMASJCM_1482, MMASJCM_3842, MMASJCM_4254, MMASJCM_4504; acetyl-CoA acyltransferase: MMASJCM_0370, MMASJCM_0439, MMASJCM_0589, MMASJCM_0602, MMASJCM_0916, MMASJCM_1036, MMASJCM_1782, MMASJCM_3463.
3-Hydroxybenzoate => 2,5-Dihydroxybenzoate. 3-Hydroxybenzoate + Oxygen + NADH + H+ <=> 2,5-Dihydroxybenzoate + NAD+ + H2O (R02589, EC 1.14.13.24). Catalysed by 3-hydroxybenzoate 6-monooxygenase: MMASJCM_0287.
2,6-Dihydroxybenzoate => Resorcinol. 2,6-Dihydroxybenzoate <=> Resorcinol + CO2 (R11353, EC 4.1.1.103). Catalysed by gamma-resorcylate decarboxylase: MMASJCM_3590.
